(R)-pantothenate biosynthesis in Cognatiyoonia koreensis

Class: Cofactor biosynthesis. Proteins placed by automatic annotation (unreviewed entries).

Sub-pathway: (R)-pantoate from 3-methyl-2-oxobutanoate
Step 1 of 2: 3-methyl-2-oxobutanoate hydroxymethyltransferase (EC 2.1.2.11). Genes: panB (SAMN04488515_3097, A0A1I0RQJ2)
  (6R)-5,10-methylene-5,6,7,8-tetrahydrofolate + 3-methyl-2-oxobutanoate + H2O = 2-dehydropantoate + (6S)-5,6,7,8-tetrahydrofolate [RHEA:11824]

Sub-pathway: (R)-pantothenate from (R)-pantoate and beta-alanine
Step 1 of 1: pantoate--beta-alanine ligase (AMP-forming) (EC 6.3.2.1). Genes: panC (SAMN04488515_3098, A0A1I0RQW7)
  (R)-pantoate + beta-alanine + ATP = (R)-pantothenate + AMP + diphosphate + H(+) [RHEA:10912]
